Myo-inositol degradation into D-glucuronate in Xenopus laevis

Class: Polyol metabolism. Proteins placed by automatic annotation (unreviewed entries).

Sub-pathway: D-glucuronate from myo-inositol
Step 1 of 1: inositol oxygenase (EC 1.13.99.1). Genes: MGC82300 (Q5U4Z9), miox.S (Q641D2), miox.L (Q6DDS7)
  myo-inositol + O2 = D-glucuronate + H2O + H(+) [RHEA:23696]

Not placed at a step:
Other members. Genes: miox.L (A0A8J0PYB9), miox.S (A0A8J0PYW1)
